A KEGG organism pathway
Organism: Hydrogenibacillus sp. N12 (Prokaryotes > Bacteria > Bacilli > Hydrogenibacillus)
Projected from a reference pathway through KEGG orthologs, so not all of it need apply to this organism.

[Reaction sequence 1]
1. UMP <=> UDP. ATP + UMP <=> ADP + UDP (R00158, EC 2.7.4.22). Catalysed by uridylate kinase: pyrH (K2M58_02990).
2. UDP <=> UTP. ATP + UDP <=> ADP + UTP (R00156, EC 2.7.4.6). Catalysed by nucleoside-diphosphate kinase: ndk (K2M58_08370).
3. UTP => CTP. ATP + UTP + Ammonia <=> ADP + Orthophosphate + CTP (R00571, EC 6.3.4.2). Catalysed by CTP synthase: K2M58_12190. Alternatively: ATP + UTP + L-Glutamine + H2O <=> ADP + Orthophosphate + CTP + L-Glutamate (R00573, EC 6.3.4.2). Catalysed by CTP synthase: K2M58_12190.
4. CTP <=> CDP. ATP + CDP <=> ADP + CTP (R00570, EC 2.7.4.6). Catalysed by nucleoside-diphosphate kinase: ndk.

[Reaction sequence 2]
1. ADP => dADP. dADP + Thioredoxin disulfide + H2O <=> Thioredoxin + ADP (R02017, EC 1.17.4.1). Catalysed by ribonucleoside-diphosphate reductase alpha chain: K2M58_05125; ribonucleoside-diphosphate reductase beta chain: K2M58_05135.
2. dADP => dATP. ATP + dADP <=> ADP + dATP (R01137, EC 2.7.4.6). Catalysed by nucleoside-diphosphate kinase: ndk.
3. New starting compound: GDP => dGDP. dGDP + Thioredoxin disulfide + H2O <=> GDP + Thioredoxin (R02019, EC 1.17.4.1). Catalysed by ribonucleoside-diphosphate reductase alpha chain: K2M58_05125; ribonucleoside-diphosphate reductase beta chain: K2M58_05135.
4. dGDP => dGTP. ATP + dGDP <=> ADP + dGTP (R01857, EC 2.7.4.6). Catalysed by nucleoside-diphosphate kinase: ndk.
5. New starting compound: CDP => dCDP. dCDP + Thioredoxin disulfide + H2O <=> Thioredoxin + CDP (R02024, EC 1.17.4.1). Catalysed by ribonucleoside-diphosphate reductase alpha chain: K2M58_05125; ribonucleoside-diphosphate reductase beta chain: K2M58_05135.
6. dCDP <=> dCTP. ATP + dCDP <=> ADP + dCTP (R02326, EC 2.7.4.6). Catalysed by nucleoside-diphosphate kinase: ndk.
7. New starting compound: UDP => dUDP. dUDP + Thioredoxin disulfide + H2O <=> Thioredoxin + UDP (R02018, EC 1.17.4.1). Catalysed by ribonucleoside-diphosphate reductase alpha chain: K2M58_05125; ribonucleoside-diphosphate reductase beta chain: K2M58_05135.
8. dUDP <=> dUTP. ATP + dUDP <=> ADP + dUTP (R02331, EC 2.7.4.6). Catalysed by nucleoside-diphosphate kinase: ndk.

[Reaction sequence 3]
1. L-Glutamine => Carbamoyl phosphate. 2 ATP + L-Glutamine + HCO3- + H2O <=> 2 ADP + Orthophosphate + L-Glutamate + Carbamoyl phosphate (R00575, EC 6.3.5.5). Catalysed by carbamoyl-phosphate synthase large subunit: carB (K2M58_05165), carB (K2M58_05585).
2. Carbamoyl phosphate => N-Carbamoyl-L-aspartate. Carbamoyl phosphate + L-Aspartate <=> Orthophosphate + N-Carbamoyl-L-aspartate (R01397, EC 2.1.3.2). Catalysed by aspartate carbamoyltransferase catalytic subunit: K2M58_05575.
3. N-Carbamoyl-L-aspartate <=> (S)-Dihydroorotate. (S)-Dihydroorotate + H2O <=> N-Carbamoyl-L-aspartate (R01993, EC 3.5.2.3). Catalysed by dihydroorotase: K2M58_05580.
4. (S)-Dihydroorotate <=> Orotate. (S)-Dihydroorotate + NAD+ <=> Orotate + H+ + NADH (R01869, EC 1.3.1.14). Catalysed by dihydroorotate dehydrogenase electron transfer subunit: K2M58_05590; dihydroorotate dehydrogenase (NAD+) catalytic subunit: K2M58_05595.
5. Orotate + 5-Phospho-alpha-D-ribose 1-diphosphate <=> Orotidine 5'-phosphate. Orotidine 5'-phosphate + Diphosphate <=> Orotate + 5-Phospho-alpha-D-ribose 1-diphosphate (R01870, EC 2.4.2.10). Catalysed by orotate phosphoribosyltransferase: K2M58_05605.
6. Orotidine 5'-phosphate => UMP. Orotidine 5'-phosphate <=> UMP + CO2 (R00965, EC 4.1.1.23). Catalysed by orotidine-5'-phosphate decarboxylase: pyrF (K2M58_05600).

[Reaction sequence 4 (genes listed for only part of it)]
1. UDP => dUDP. Reaction R02018 (K2M58_05125, K2M58_05135), as in step 7 of reaction sequence 2.
2. dUDP <=> dUTP. Reaction R02331 (ndk), as in step 8 of reaction sequence 2.
3. dUTP => dUMP. dUTP + H2O <=> dUMP + Diphosphate (R02100, EC 3.6.1.23). Catalysed by dUTP diphosphatase: dut (K2M58_04115).
4. dUMP => dTMP. Reaction R02101 or R06613. No gene is listed for this step.
5. dTMP => dTDP. ATP + dTMP <=> ADP + dTDP (R02094, EC 2.7.4.9). Catalysed by dTMP kinase: tmk (K2M58_12235).
6. dTDP <=> dTTP. ATP + dTDP <=> ADP + dTTP (R02093, EC 2.7.4.6). Catalysed by nucleoside-diphosphate kinase: ndk.

[Further reactions]
3-Ureidopropionate => beta-Alanine. 3-Ureidopropionate + H2O <=> beta-Alanine + CO2 + Ammonia (R00905, EC 3.5.1.6). Catalysed by beta-ureidopropionase / N-carbamoyl-L-amino-acid hydrolase: K2M58_11630.
(R)-3-Ureidoisobutyrate => (R)-3-Amino-2-methylpropanoate. (R)-3-Ureidoisobutyrate + H2O <=> (R)-3-Amino-2-methylpropanoate + CO2 + Ammonia (R04666, EC 3.5.1.6). Catalysed by beta-ureidopropionase / N-carbamoyl-L-amino-acid hydrolase: K2M58_11630.
Uracil => UMP. UMP + Diphosphate <=> Uracil + 5-Phospho-alpha-D-ribose 1-diphosphate (R00966, EC 2.4.2.9). Catalysed by uracil phosphoribosyltransferase: upp (K2M58_12105); pyrimidine operon attenuation protein / uracil phosphoribosyltransferase: pyrR (K2M58_05565).
Uridine <=> Uracil. Uridine + Orthophosphate <=> Uracil + alpha-D-Ribose 1-phosphate (R01876, EC 2.4.2.2). Catalysed by pyrimidine-nucleoside phosphorylase: K2M58_06505, deoA (K2M58_08160).
dUMP => dUDP. ATP + dUMP <=> ADP + dUDP (R02098, EC 2.7.4.9). Catalysed by dTMP kinase: tmk.
Deoxyuridine <=> Uracil. Deoxyuridine + Orthophosphate <=> Uracil + 2-Deoxy-D-ribose 1-phosphate (R02484, EC 2.4.2.2). Catalysed by pyrimidine-nucleoside phosphorylase: K2M58_06505, deoA.
Thymidine <=> Thymine + 2-Deoxy-D-ribose 1-phosphate. Thymidine + Orthophosphate <=> Thymine + 2-Deoxy-D-ribose 1-phosphate (R01570, EC 2.4.2.2). Catalysed by pyrimidine-nucleoside phosphorylase: K2M58_06505, deoA.
dTTP => dTMP. dTTP + H2O <=> dTMP + Diphosphate (R11323, EC 3.6.1.-). Catalysed by nucleoside triphosphate pyrophosphatase: K2M58_04340.
UTP => UMP. UTP + H2O <=> UMP + Diphosphate (R00662, EC 3.6.1.-). Catalysed by nucleoside triphosphate pyrophosphatase: K2M58_04340.
UTP => dUTP. UTP + Formate <=> dUTP + CO2 + H2O (R11635, EC 1.1.98.6). Catalysed by ribonucleoside-triphosphate reductase (formate): K2M58_02665.
CTP => CMP. CTP + H2O <=> CMP + Diphosphate (R00515, EC 3.6.1.-). Catalysed by nucleoside triphosphate pyrophosphatase: K2M58_04340.
Cytosine <=> Cytidine. Cytidine + Orthophosphate <=> Cytosine + alpha-D-Ribose 1-phosphate (R02296, EC 2.4.2.2). Catalysed by pyrimidine-nucleoside phosphorylase: K2M58_06505, deoA.
CMP <=> CDP. ATP + CMP <=> ADP + CDP (R00512, EC 2.7.4.25). Catalysed by CMP/dCMP kinase: cmk (K2M58_08460).
Deoxycytidine => dCMP. ATP + Deoxycytidine <=> ADP + dCMP (R01666, EC 2.7.1.74). Catalysed by deoxyadenosine/deoxycytidine kinase: K2M58_11215.
dCMP <=> dCDP. ATP + dCMP <=> ADP + dCDP (R01665, EC 2.7.4.25). Catalysed by CMP/dCMP kinase: cmk.
2'-Deoxy-5-hydroxymethylcytidine-5'-diphosphate => 2'-Deoxy-5-hydroxymethylcytidine-5'-triphosphate. 2'-Deoxy-5-hydroxymethylcytidine-5'-diphosphate + ATP <=> 2'-Deoxy-5-hydroxymethylcytidine-5'-triphosphate + ADP (R00139, EC 2.7.4.6). Catalysed by nucleoside-diphosphate kinase: ndk.
Deoxycytidine => Deoxyuridine. Deoxycytidine + H2O <=> Deoxyuridine + Ammonia (R02485, EC 3.5.4.5). Catalysed by cytidine deaminase: cdd (K2M58_07825).
dCTP => dUTP. dCTP + H2O <=> dUTP + Ammonia (R02325, EC 3.5.4.13). Catalysed by dCTP deaminase: dcd (K2M58_09175).
Cytidine => Uridine. Cytidine + H2O <=> Uridine + Ammonia (R01878, EC 3.5.4.5). Catalysed by cytidine deaminase: cdd.
CTP => dCTP. CTP + Formate <=> dCTP + CO2 + H2O (R11636, EC 1.1.98.6). Catalysed by ribonucleoside-triphosphate reductase (formate): K2M58_02665.
2',3'-Cyclic UMP => 3'-UMP. 2',3'-Cyclic UMP + H2O <=> 3'-UMP (R03538, EC 3.1.4.16). Catalysed by 2',3'-cyclic-nucleotide 2'-phosphodiesterase: K2M58_04245.
2',3'-Cyclic CMP => 3'-CMP. 2',3'-Cyclic CMP + H2O <=> 3'-CMP (R03929, EC 3.1.4.16). Catalysed by 2',3'-cyclic-nucleotide 2'-phosphodiesterase: K2M58_04245.

The pathway described above: Pyrimidine metabolism - Hydrogenibacillus sp. N12
KEGG pathway hyi00240
Class: Metabolism > Nucleotide metabolism

[Modules complete in this genome]
Pyrimidine ribonucleotide biosynthesis, UMP => UDP/UTP,CDP/CTP (M00052)
Deoxyribonucleotide biosynthesis, ADP/GDP/CDP/UDP => dATP/dGTP/dCTP/dUTP (M00053)
